Organism: Magnolia biondii
Source: MapMan bin assignment (PLAZA 5.0)

Genes assigned to this bin (1):
- MBI04_g04852_MAGBIO

MapMan bin: Protein modification > phosphorylation > CMGC protein kinase superfamily > CDK protein kinase families > protein kinase (CDKF/CDK20)
Identifier: 18.4.3.1.6
Parent bin: Protein modification > phosphorylation > CMGC protein kinase superfamily > CDK protein kinase families
